MapMan bin: Photosynthesis > photophosphorylation > photosystem I > PS-I complex > component PsaL
Species: Solanum tuberosum
Database: MapMan bin assignment (PLAZA 5.0)
Identifier: 1.1.4.2.12
Parent bin: Photosynthesis > photophosphorylation > photosystem I > PS-I complex

Genes assigned to this bin (2):
- LOC102592564 (photosystem I reaction center subunit XI, chloroplastic)
- LOC102592900 (photosystem I reaction center subunit XI, chloroplastic-like)
